# Pyrimidine metabolism - Thiovibrio sp. Mzg5
KEGG pathway thiv00240
Organism: Thiovibrio sp. Mzg5
Genes are placed on KEGG's reference pathway by orthology. The organism may not use every step.
Only part of this genome's gene assignments is listed here.
Class: Metabolism > Nucleotide metabolism

Reactions:
- (S)-Dihydroorotate <=> Orotate. (S)-Dihydroorotate + NAD+ <=> Orotate + H+ + NADH (R01869, EC 1.3.1.14). Catalysed by dihydroorotate dehydrogenase electron transfer subunit: pyrK (MDB5_21910); dihydroorotate dehydrogenase (NAD+) catalytic subunit: pyrD (MDB5_21900).
- Orotate + 5-Phospho-alpha-D-ribose 1-diphosphate <=> Orotidine 5'-phosphate. Orotidine 5'-phosphate + Diphosphate <=> Orotate + 5-Phospho-alpha-D-ribose 1-diphosphate (R01870, EC 2.4.2.10). Catalysed by orotate phosphoribosyltransferase: pyrE (MDB5_05780).
- dTMP => dTDP. ATP + dTMP <=> ADP + dTDP (R02094, EC 2.7.4.9). Catalysed by dTMP kinase: tmk (MDB5_06960).
- dUMP => dUDP. ATP + dUMP <=> ADP + dUDP (R02098, EC 2.7.4.9). Catalysed by dTMP kinase: tmk.
- dTTP => dTMP. dTTP + H2O <=> dTMP + Diphosphate (R11323, EC 3.6.1.-). Catalysed by nucleoside triphosphate pyrophosphatase: MDB5_02490.
- UTP => UMP. UTP + H2O <=> UMP + Diphosphate (R00662, EC 3.6.1.-). Catalysed by nucleoside triphosphate pyrophosphatase: MDB5_02490.
- CTP => CMP. CTP + H2O <=> CMP + Diphosphate (R00515, EC 3.6.1.-). Catalysed by nucleoside triphosphate pyrophosphatase: MDB5_02490.
